EMBL GEMs Borrelia hermsii HS1: Glycolysis / Gluconeogenesis
Organism: Borrelia hermsii HS1
16 reactions and 11 genes.
The model file names no subsystems; reactions are grouped by the subsystem or pathway that their identifiers have in BiGG, VMH, KEGG or MetaCyc, so a group may be only a fragment of its pathway.

- D-Glycerate 2-phosphate <-> H2O + Phosphoenolpyruvate in the cytosol. Enolase (EC 4.2.1.11), encoded by eno [WP_012422107_1].
- ADP + H+ + Phosphoenolpyruvate -> ATP + Pyruvate in the cytosol. Pyruvate kinase (EC 2.7.1.40), encoded by pyk [WP_012422118_1].
- L-Lactate + NAD+ <-> H+ + NADH + Pyruvate in the cytosol. L-lactate dehydrogenase (EC 1.1.1.27), encoded by K9R62_RS05615 [WP_045245545_1].
- Beta D glucose 6 phosphate <-> D-Fructose 6-phosphate in the cytosol. Glucose 6 phosphate isomerase (EC 5.3.1.9), encoded by WP_012422478.1.
- D-Fructose 6-phosphate + Diphosphate -> D-Fructose 1,6-bisphosphate + H+ + Phosphate in the cytosol. Phosphofructokinase (ppi-dependent (EC 2.7.1.90), encoded by K9R62_RS05290 [WP_012421803_1].
- D-Fructose 1,6-bisphosphate <-> Dihydroxyacetone phosphate + Glyceraldehyde 3-phosphate in the cytosol. Fructose-bisphosphate aldolase (EC 4.1.2.13), encoded by fbaA [WP_012422210_1].
- Dihydroxyacetone phosphate <-> Glyceraldehyde 3-phosphate in the cytosol. Triose-phosphate isomerase (EC 5.3.1.1), encoded by tpiA [WP_012421834_1] or K9R62_RS05465 [WP_012421835_1].
- Glyceraldehyde 3-phosphate + NAD+ + Phosphate <-> 3-Phospho-D-glyceroyl phosphate + H+ + NADH in the cytosol. Glyceraldehyde-3-phosphate dehydrogenase (EC 1.2.1.59), encoded by gap [WP_012421836_1].
- 3-Phospho-D-glyceroyl phosphate + H+ + NADPH -> Glyceraldehyde 3-phosphate + NADP+ + Phosphate in the cytosol. Glyceraldehyde-3-phosphate dehydrogenase (NAD(P)+) (phosphorylating) (EC 1.2.1.59), encoded by gap [WP_012421836_1].
- 3-Phospho-D-glycerate + ATP <-> 3-Phospho-D-glyceroyl phosphate + ADP in the cytosol. Phosphoglycerate kinase (EC 2.7.2.3), encoded by K9R62_RS05465 [WP_012421835_1].
- D-Glucose 6-phosphate <-> D-Fructose 6-phosphate in the cytosol. Glucose-6-phosphate isomerase (EC 5.3.1.9), encoded by WP_012422478.1.
- ATP + D-Glucose -> ADP + D-Glucose 6-phosphate + H+ in the cytosol. Hexokinase (D-glucose:ATP) (EC 2.7.1.2), no gene assigned.
- D-Glycerate 2-phosphate <-> 3-Phospho-D-glycerate in the cytosol. Phosphoglycerate mutase (EC 5.4.2.12), encoded by gpmA [WP_012422408_1].
- Glycogen + Phosphate -> D-Glucose 1-phosphate in the cytosol. Glycogen phosphorylase, no gene assigned.
- ATP + D-Glucose 1-phosphate + H+ -> ADPglucose + Diphosphate in the cytosol. Glucose-1-phosphate adenylyltransferase (EC 2.7.7.27), encoded by K9R62_RS06200 [WP_012421980_1].
- ADPglucose -> ADP + Glycogen + H+ in the cytosol. Glycogen synthase (ADPGlc) (EC 2.4.1.21), no gene assigned.